Pathway: Valine, leucine and isoleucine degradation - Rubripirellula lacrimiformis
KEGG pathway rlc00280
Organism: Rubripirellula lacrimiformis (Prokaryotes > Bacteria > Planctomycetota > Rubripirellula)
Projected from a reference pathway through KEGG orthologs, so not all of it need apply to this organism.
Only part of this genome's gene assignments is listed here.
Class: Metabolism > Amino acid metabolism

Reactions:
* L-Leucine <=> 4-Methyl-2-oxopentanoate. L-Leucine + 2-Oxoglutarate <=> 4-Methyl-2-oxopentanoate + L-Glutamate (R01090, EC 2.6.1.42). Catalysed by branched-chain amino acid aminotransferase: ilvE (K227x_20140), K227x_50690.
* Enzyme N6-(dihydrolipoyl)lysine => Enzyme N6-(lipoyl)lysine. Enzyme N6-(dihydrolipoyl)lysine + NAD+ <=> Enzyme N6-(lipoyl)lysine + NADH + H+ (R07618, EC 1.8.1.4). Catalysed by dihydrolipoyl dehydrogenase: lpdA (K227x_00590), lpdG (K227x_33130).
* 3-Methylglutaconyl-CoA <=> (S)-3-Hydroxy-3-methylglutaryl-CoA. (S)-3-Hydroxy-3-methylglutaryl-CoA <=> 3-Methylglutaconyl-CoA + H2O (R02085, EC 4.2.1.18). Catalysed by methylglutaconyl-CoA hydratase: caiD (K227x_55760).
* 2-Methylbut-2-enoyl-CoA => (2S,3S)-3-Hydroxy-2-methylbutanoyl-CoA. (2S,3S)-3-Hydroxy-2-methylbutanoyl-CoA <=> 2-Methylbut-2-enoyl-CoA + H2O (R04204, EC 4.2.1.17). Catalysed by 3-hydroxyacyl-CoA dehydrogenase / enoyl-CoA hydratase / 3-hydroxybutyryl-CoA epimerase: fadJ (K227x_20200).
* (2S,3S)-3-Hydroxy-2-methylbutanoyl-CoA <=> 2-Methylacetoacetyl-CoA. (2S,3S)-3-Hydroxy-2-methylbutanoyl-CoA + NAD+ <=> 2-Methylacetoacetyl-CoA + NADH + H+ (R04203, EC 1.1.1.35). Catalysed by 3-hydroxyacyl-CoA dehydrogenase / enoyl-CoA hydratase / 3-hydroxybutyryl-CoA epimerase: fadJ.
* 2-Methylacetoacetyl-CoA => Propanoyl-CoA + Acetyl-CoA. Propanoyl-CoA + Acetyl-CoA <=> CoA + 2-Methylacetoacetyl-CoA (R00927, EC 2.3.1.16). Catalysed by acetyl-CoA acyltransferase: phbA (K227x_20190).
* Acetyl-CoA <=> Acetoacetyl-CoA. 2 Acetyl-CoA <=> CoA + Acetoacetyl-CoA (R00238, EC 2.3.1.16, 2.3.1.9). Catalysed by acetyl-CoA C-acetyltransferase: phbA.
* 2-Methylprop-2-enoyl-CoA => (S)-3-Hydroxyisobutyryl-CoA. 2-Methylprop-2-enoyl-CoA + H2O <=> (S)-3-Hydroxyisobutyryl-CoA (R04224, EC 4.2.1.17). Catalysed by 3-hydroxyacyl-CoA dehydrogenase / enoyl-CoA hydratase / 3-hydroxybutyryl-CoA epimerase: fadJ.
* (S)-Methylmalonate semialdehyde => Methylmalonate. (S)-Methylmalonate semialdehyde + NAD+ + H2O <=> Methylmalonate + NADH + H+ (R03869, EC 1.2.1.3). Catalysed by aldehyde dehydrogenase (NAD+): betB (K227x_16610), aldA (K227x_55870).
* 3-Methylcrotonyl-CoA <=> 3-Hydroxyisovaleryl-CoA. 3-Hydroxyisovaleryl-CoA <=> 3-Methylcrotonyl-CoA + H2O (R04137, EC 4.2.1.17). Catalysed by 3-hydroxyacyl-CoA dehydrogenase / enoyl-CoA hydratase / 3-hydroxybutyryl-CoA epimerase: fadJ.
* L-Valine <=> 3-Methyl-2-oxobutanoic acid. L-Valine + 2-Oxoglutarate <=> 3-Methyl-2-oxobutanoic acid + L-Glutamate (R01214, EC 2.6.1.42). Catalysed by branched-chain amino acid aminotransferase: ilvE, K227x_50690.
* L-Isoleucine <=> (S)-3-Methyl-2-oxopentanoic acid. L-Isoleucine + 2-Oxoglutarate <=> (S)-3-Methyl-2-oxopentanoic acid + L-Glutamate (R02199, EC 2.6.1.42). Catalysed by branched-chain amino acid aminotransferase: ilvE, K227x_50690.
